Path2Models BMID000000141759: Pentose and glucuronate interconversions
Organism: Dictyostelium discoideum AX4
3 reactions and 3 genes.
The model assigns no subsystems; reactions are grouped by the KEGG pathway of their KEGG reaction, so a group may be only a fragment of its pathway. Arrows are two-way because the pipeline did not curate directions.

- D-xylulose 5-phosphate(2-) <=> D-ribulose 5-phosphate(2-) in the intracellular. D-Ribulose-5-phosphate 3-epimerase (EC 5.1.3.1), encoded by rpe [DDB_G0278275].
- H(+) + diphosphate(3-) + UDP-D-glucose(2-) <=> H(+) + UTP (3-) + alpha-D-glucose 1-phosphate(2-) in the intracellular. UTP:alpha-D-glucose-1-phosphate uridylyltransferase (EC 2.7.7.9), encoded by ugpB [DDB_G0277879].
- H2O + NADP(+) + 2,5-dioxopentanoate <=> 2 H(+) + 2-oxoglutarate + NADPH in the intracellular. 2,5-dioxopentanoate:NADP+ 5-oxidoreductase (EC 1.2.1.-, 1.2.1.26, 1.2.1.3), encoded by DDB_G0290535.